Organism: Brassica oleracea
Source: MapMan bin assignment (PLAZA 5.0)

Genes assigned to this bin (1):
- BolC3t14177H

MapMan bin: Nutrient uptake > nitrogen assimilation > ammonium assimilation > glutamate synthase activities > NADH-dependent glutamate synthase (NADH-GOGAT)
Identifier: 25.1.4.2.2
Parent bin: Nutrient uptake > nitrogen assimilation > ammonium assimilation > glutamate synthase activities
